EMBL GEMs Pricia antarctica DSM 23421: Nucleotide Metabolism
Organism: Pricia antarctica DSM 23421
3 reactions and 3 genes.
The model file names no subsystems; reactions are grouped by the subsystem or pathway that their identifiers have in BiGG, VMH, KEGG or MetaCyc, so a group may be only a fragment of its pathway.

1. Adenylate kinase (Inorganic triphosphate), EC 2.7.4.3
   AMP + Inorganic triphosphate <-> ADP + Diphosphate  (cytosol)
   Genes: WP_091866983.1

2. CMP deaminase, EC 3.5.4.12
   CMP + H+ + H2O -> Ammonium + UMP  (cytosol)
   Genes: WP_091872480.1

3. CTP synthase  NH3, EC 6.3.4.2
   ATP + Ammonium + UTP -> ADP + CTP + 2 H+ + Phosphate  (cytosol)
   Genes: WP_091868723.1